One subsystem of EMBL GEMs Aeromicrobium erythreum AR18, a genome-scale metabolic model of Aeromicrobium erythreum AR18: 15 reactions and 24 genes.
The model file names no subsystems; reactions are grouped by the subsystem or pathway that their identifiers have in BiGG, VMH, KEGG or MetaCyc, so a group may be only a fragment of its pathway.

1. Cytochrome oxidase bd (ubiquinol-8: 2 protons)
   2 H+ [cytosol] + 0.5 O2 [cytosol] + Ubiquinol-8 [cytosol] => H2O [cytosol] + Ubiquinone-8 [cytosol] + 2 H+ [extracellular space]
   Genes: WP_067856569.1 and WP_067856570.1 and WP_067856571.1 and WP_067856572.1

2. Dimethyl sulfoxide reductase (Demethylmenaquinol 8)
   2-Demethylmenaquinol 8 [cytosol] + Dimethyl sulfoxide [extracellular space] => 2-Demethylmenaquinone 8 [cytosol] + Dimethyl sulfide [extracellular space] + H2O [extracellular space]

3. Glucose dehydrogenase (ubiquinone-8 as acceptor) (periplasm)
   Ubiquinone-8 [cytosol] + D-Glucose [periplasm] + H2O [periplasm] => Ubiquinol-8 [cytosol] + D-Gluconate [periplasm] + H+ [periplasm]
   Genes: WP_067858462.1

4. L-Lactate dehydrogenase (ubiquinone), EC 1.1.2.3
   L-Lactate + Ubiquinone-8 => Pyruvate + Ubiquinol-8  (cytosol)
   Genes: WP_067860953.1

5. L-Lactate dehydrogenase (menaquinone), EC 1.1.2.3
   L-Lactate + Menaquinone 8 => Menaquinol 8 + Pyruvate  (cytosol)
   Genes: WP_067860953.1

6. NADH dehydrogenase (ubiquinone-8 )
   H+ + NADH + Ubiquinone-8 => NAD+ + Ubiquinol-8  (cytosol)
   Genes: WP_067853587.1

7. NADPH Quinone Reductase (Ubiquinone-8)
   H+ + NADPH + Ubiquinone-8 => NADP+ + Ubiquinol-8  (cytosol)
   Genes: WP_067860332.1

8. NAD transhydrogenase, EC 1.6.1.3
   NAD+ + NADPH => NADH + NADP+  (cytosol)
   Genes: WP_067860487.1 and WP_067860489.1

9. Nitrite Reductase (NADH), EC 1.7.1.4
   5 H+ + 3 NADH + Nitrite => 2 H2O + 3 NAD+ + Ammonium  (cytosol)
   Genes: WP_067855161.1 and WP_067855164.1 and WP_067858020.1

10. QRr
   H+ + NADPH + Ubiquinone => NADP+ + Ubiquinol  (cytosol)
   Genes: WP_067860711.1

11. NAD(P) transhydrogenase, EC 1.6.1.1
   NADH [cytosol] + NADP+ [cytosol] + 2 H+ [extracellular space] => 2 H+ [cytosol] + NAD+ [cytosol] + NADPH [cytosol]
   Genes: WP_067860487.1 and WP_067860489.1

12. NAD(P) transhydrogenase (periplasm), EC 1.6.1.1
   NADH [cytosol] + NADP+ [cytosol] + 2 H+ [periplasm] => 2 H+ [cytosol] + NAD+ [cytosol] + NADPH [cytosol]
   Genes: WP_067860487.1 and WP_067860489.1

13. Thioredoxin reductase (NADPH), EC 1.8.1.9
   H+ + NADPH + Oxidized thioredoxin => NADP+ + Reduced thioredoxin  (cytosol)
   Genes: WP_067857001.1 or WP_067860798.1 or WP_067861105.1

14. CYO1a
   2 H+ [cytosol] + 2 Ferricytochrome c [cytosol] + Ubiquinol [cytosol] => 2 H+ [extracellular space] + 2 Ferrocytochrome c C42H53FeN8O6S2 [cytosol] + Ubiquinone [cytosol]
   Genes: WP_067858365.1 and WP_067858368.1 and WP_067861630.1

15. CYO1b
   0.5 O2 + 2 Ferrocytochrome c C42H53FeN8O6S2 => H2O + 2 Ferricytochrome c  (cytosol)
   Genes: WP_067858371.1 and WP_067858374.1 and WP_067861627.1 and WP_083516373.1

Genes: WP_067858365.1, WP_067858368.1, WP_067861630.1, WP_067858371.1, WP_067858374.1, WP_067861627.1, WP_083516373.1, WP_067856569.1, WP_067856570.1, WP_067856571.1, WP_067856572.1, WP_067858462.1, WP_067860953.1, WP_067853587.1, WP_067860332.1, WP_067860487.1, WP_067860489.1, WP_067855161.1, WP_067855164.1, WP_067858020.1, WP_067860711.1, WP_067857001.1, WP_067860798.1, WP_067861105.1

Subsystem: Oxidative Phosphorylation